Limosilactobacillus fermentum VHProbi O48
=========================================

Carbohydrate-active enzymes of this genome, by CAZy family (locus or protein name [GenBank protein]).
Taxonomy ID: 1613
Lineage: cellular organisms; Bacteria; Bacillati; Bacillota; Bacilli; Lactobacillales; Lactobacillaceae; Limosilactobacillus
Glycoside Hydrolases (GH) in 10 proteins; GlycosylTransferases (GT) in 27 proteins; Carbohydrate-Binding Modules (CBM) in 4 proteins

GH2 (1): MU540_01450 [UUV94901.1]
GH13 (1): MU540_03835 [UUV95329.1]
GH32 (1): MU540_08795 [UUV94390.1]
GH36 (1): MU540_10000 [UUV94608.1]
GH51 (1): MU540_08735 [UUV94383.1]
GH65 (1): MU540_00135 [UUV94685.1]
GH73 (3): MU540_07420 [UUV94155.1]; MU540_08170 [UUV94284.1]; MU540_08915 [UUV94414.1]
GH73+CBM50+CBM50+CBM50+CBM50+CBM50 (1): MU540_10155 [UUV94638.1]
GT2 (8): MU540_07775 [UUV94210.1]; MU540_00520 [UUV94752.1]; MU540_06375 (fragment) [UUV93968.1]; MU540_00475 [UUV94745.1]; MU540_00545 [UUV95576.1]; MU540_07810 [UUV94217.1]; MU540_07795 [UUV94214.1]; MU540_00570 [UUV94758.1]
GT4 (6): MU540_00490 (fragment) [UUV94748.1]; MU540_00275 (Asp1) [UUV94711.1]; MU540_00270 [UUV94710.1]; MU540_07835 [UUV94222.1]; MU540_07675 [UUV94191.1]; MU540_07680 [UUV94192.1]
GT28 (1): MU540_03100 (MurG) [UUV95196.1]
GT32 (2): MU540_00565 [UUV94757.1]; MU540_00495 [UUV94749.1]
GT51 (2): MU540_06460 [UUV93982.1]; MU540_07345 [UUV94141.1]
GT111 (2): MU540_07875 [UUV94230.1]; MU540_07865 [UUV94228.1]
GT113 (1): MU540_07855 [UUV94226.1]
GT119 (2): MU540_03245 [UUV95223.1]; MU540_02450 [UUV95090.1]
GT122 (1): MU540_00510 [UUV94750.1]
GT125 (1): MU540_07860 [UUV94227.1]
GTnc (1): MU540_07850 [UUV94225.1]
CBM50 (3): MU540_07545 [UUV94180.1]; MU540_02810 [UUV95161.1]; MU540_02155 [UUV95036.1]